Acarbose and validamycin biosynthesis - Mucilaginibacter gotjawali
KEGG pathway mgot00525
Organism: Mucilaginibacter gotjawali (Prokaryotes > Bacteria > Bacteroidota > Mucilaginibacter)
Derived from the reference map by orthology, which does not show that the pathway is active here.
Class: Metabolism > Biosynthesis of other secondary metabolites

[Reactions]
  D-Glucose 1-phosphate => dTDP-glucose. dTTP + D-Glucose 1-phosphate <=> Diphosphate + dTDP-glucose (R02328, EC 2.7.7.24). Catalysed by glucose-1-phosphate thymidylyltransferase: rmlA (MgSA37_03550).
  dTDP-glucose => dTDP-4-oxo-6-deoxy-D-glucose. dTDP-glucose <=> dTDP-4-oxo-6-deoxy-D-glucose + H2O (R06513, EC 4.2.1.46). Catalysed by dTDP-glucose 4,6-dehydratase: rfbB (MgSA37_03573), MgSA37_00527.
